Urea cycle in Methylobacterium mesophilicum SR1.6/6

Class: Nitrogen metabolism. Proteins placed by automatic annotation (unreviewed entries).

Sub-pathway: L-ornithine and urea from L-arginine
Step 1 of 1: arginase (EC 3.5.3.1). Genes: rocF (MMSR116_06105, A0A6B9FEN9)
  L-arginine + H2O = urea + L-ornithine [RHEA:20569]
